Pathway: Cornified envelope formation - Fusarium keratoplasticum
KEGG pathway fkr04382
Organism: Fusarium keratoplasticum (Eukaryotes > Fungi > Ascomycetes > Sordariomycetes)
Genes are placed on KEGG's reference pathway by orthology. The organism may not use every step.
Class: Organismal Systems > Development and regeneration

## Genes
NCS57_00544800: Aminotran-1-2 domain-containing protein [K00654; EC 2.3.1.50]
NCS57_00873600: Aminotran-1-2 domain-containing protein [K00654; EC 2.3.1.50]
NCS57_00523700: hypothetical protein [K04708; EC 1.1.1.102]
NCS57_00633300: hypothetical protein [K04708; EC 1.1.1.102]
NCS57_01154000: Ceramide glucosyltransferase [K00720; EC 2.4.1.80]
NCS57_00262700: Serine/threonine-protein phosphatase [K04382; EC 3.1.3.16]
NCS57_01042000: hypothetical protein [K03456]
NCS57_00045500: Protein phosphatase PP2A regulatory subunit
NCS57_00800000: Serine/threonine-protein phosphatase 2A 56 kDa regulatory subunit [K11584]
NCS57_01167000: Serine/threonine-protein phosphatase 2A 56 kDa regulatory subunit [K11584]
NCS57_00311800: PAD domain-containing protein [K01481; EC 3.5.3.15]
NCS57_01003900: PAD domain-containing protein [K01481; EC 3.5.3.15]
NCS57_01413100: PAD domain-containing protein [K01481; EC 3.5.3.15]
NCS57_00402600: Cysteine proteinase 1, mitochondrial [K01372; EC 3.4.22.40]
